Pathway: Wnt signaling pathway - Marmota marmota marmota (Alpine marmot)
KEGG pathway mmma04310
Organism: Marmota marmota marmota (Alpine marmot) (Eukaryotes > Animals > Mammals > Rodents)
Derived from the reference map by orthology, which does not show that the pathway is active here.
Class: Environmental Information Processing > Signal transduction

[Interactions and regulation (reference wiring, genes placed by orthology)]
  Rspo1 group (Rspo1, Rspo2, Rspo3, Rspo4) is linked to Lgr4/Lgr5/Lgr6 (relation type not given).
  Rspo1 group inhibits Rnf43 and Znrf3.
  Znrf3 inhibits Fzd2 group (Fzd2, Fzd3, Fzd4, Fzd6, Fzd7, Fzd1, Fzd9, Fzd10, 107140236 [FZD5_8]).
  Fzd2 group acts indirectly on Dvl3/Dvl1/Dvl2.
  Dvl3/Dvl1/Dvl2 inhibits Gsk3b.
  Dvl3/Dvl1/Dvl2 binds Csnk2a1/Csnk2a2/Csnk2b.
  Gsk3b binds Frat1/Frat2.
  Gsk3b inhibits Ctnnb1 by phosphorylation.
  Frat1/Frat2 binds Dvl3/Dvl1/Dvl2.
  Ctnnb1 activates Tcf7 group (Tcf7, Tcf7l1, Tcf7l2, Lef1).
  Tcf7 group induces expression of Myc, Jun, Fosl1, Ccnd1/Ccnd2/Ccnd3, Ppard and Mmp7.
  Rnf43 inhibits Fzd2 group.
  Porcn activates Wnt2 group (Wnt2, Wnt2b, Wnt3a, Wnt3, Wnt4, Wnt5a, Wnt5b, Wnt6, Wnt7b, Wnt8a, Wnt8b, Wnt9a, Wnt9b, Wnt10a, Wnt10b, Wnt11, Wnt16, Wnt1, 107150185 [WNT7]).
  Wnt2 group activates Fzd2 group and Lrp6/Lrp5.
  Lrp6/Lrp5 binds Fzd2 group.
  Cer1 inhibits Wnt2 group.
  Notum inhibits Wnt2 group.
  Sfrp1 group (Sfrp1, Sfrp2, Frzb, Sfrp4) inhibits Wnt2 group and Fzd2 group.
  Cxxc4 inhibits Dvl3/Dvl1/Dvl2.
  Prkaca/Prkacb/107135580 [PKA] binds Psen1.
  Prkaca/Prkacb/107135580 [PKA] inhibits Gsk3b.
  Prkaca/Prkacb/107135580 [PKA] phosphorylates Ctnnb1.
  Psen1 activates Ctnnb1.
  Csnk1a1/107142608 [CSNK1A] binds Axin1/Axin2 and Ctnnb1.
  Axin1/Axin2 binds Csnk1e, Dvl3/Dvl1/Dvl2, Gsk3b, Apc/Apc2 and Ctnnb1.
  Apc/Apc2 binds Ctnnb1 and Dvl3/Dvl1/Dvl2.
  Lzts2 inhibits Ctnnb1.
  Map3k7 phosphorylates Nlk.
  Nlk inhibits Tcf7 group by phosphorylation.
  Chd8 inhibits Ctnnb1.
  Ruvbl1 binds Tcf7 group and Ctnnb1.
  Smad4 activates Tcf7 group.
  Crebbp/Ep300 binds Tcf7 group.
  Wif1 inhibits Wnt2 group.
  Dkk2/Dkk1/Dkk4 inhibits Lrp6/Lrp5.
  Sost inhibits Lrp6/Lrp5.
  Bambi activates Lrp6/Lrp5 and Fzd2 group by binding.
  Bambi activates Dvl3/Dvl1/Dvl2.
  Apcdd1l/Apcdd1 inhibits Wnt2 group and Lrp6/Lrp5.
  Nkd1/Nkd2 activates Dvl3/Dvl1/Dvl2.
  Nkd1/Nkd2 inhibits Dvl3/Dvl1/Dvl2.
  Dvl3/Dvl1/Dvl2 acts indirectly on Rac1/Rac3.
  Dvl3/Dvl1/Dvl2 binds Vangl2/Vangl1 and Prickle4 group (Prickle4, Prickle1, Prickle2, Prickle3).
  Prickle4 group binds Vangl2/Vangl1.
  Rac1/Rac3 activates Mapk8 group (Mapk8, Mapk10, Mapk9, 107144171 [JNK]).
  Senp2 inhibits Dvl3/Dvl1/Dvl2.
  Tp53 acts indirectly on Siah1.
  Siah1 binds 107142713 [CACYBP] and Ctnnb1.
  107142713 [CACYBP] binds Skp1/107138192 [SKP1].
  Skp1/107138192 [SKP1] binds Tbl1xr1/Tbl1x/107154915 [TBL1].
  Tbl1xr1/Tbl1x/107154915 [TBL1] binds Apc/Apc2.
  Tbl1xr1/Tbl1x/107154915 [TBL1] ubiquitinates Ctnnb1.
  Apc/Apc2 binds Skp1/107138192 [SKP1].
  Fbxw11/Btrc ubiquitinates Ctnnb1.
  Fbxw11/Btrc binds Skp1/107138192 [SKP1].
  Skp1/107138192 [SKP1] binds Cul1.
  Cul1 binds Rbx1.
  Mcc inhibits Ccar2.
  Ccar2 inhibits Sirt1.
  Sirt1 inhibits Ctnnb1.
  Sox17 inhibits Tcf7 group.
  Ctbp1/Ctbp2/107147213 [CTBP] inhibits Tcf7 group.
  Tle3 group (Tle3, Tle4, Tle2, Tle7, 107148300 [GRO]) inhibits Tcf7 group.
  Ctnnd2 inhibits Tcf7 group.
  Rhoa/107142324 [RHOA]/107153326 [RHOA] acts indirectly on Mapk8 group.
  Rhoa/107142324 [RHOA]/107153326 [RHOA] dissociates from Daam1/Daam2.
  Rhoa/107142324 [RHOA]/107153326 [RHOA] activates Rock2.
  Daam1/Daam2 binds Dvl3/Dvl1/Dvl2.
  Wnt11 activates Fzd2 group.
  Fzd2 group binds Gpc4, Ror1/Ror2 and Ryk.
  Invs binds Dvl3/Dvl1/Dvl2.
  Wnt5a/Wnt5b activates Fzd2 group.
  Fzd2 group acts indirectly on Plcb3 group (Plcb3, Plcb2, Plcb1, 107145524 [PLCB]).
  Plcb3 group is linked to Camk2d group (Camk2d, Camk2a, Camk2b, Camk2g), Ppp3ca group (Ppp3ca, Ppp3cc, Ppp3cb, Ppp3r1, Ppp3r2) and Prkca/Prkcb/Prkcg via Calcium cation.
  Ppp3ca group dephosphorylates Nfatc1 group (Nfatc1, Nfatc2, Nfatc3, Nfatc4).

[Genes]
  Porcn (107159837): protein-serine O-palmitoleoyltransferase porcupine isoform X3 [K00181; EC 2.3.1.250]
  Wnt2 (107144491): protein Wnt-2 [K00182]
  Wnt2b (107156150): protein Wnt-2b [K00182]
  Wnt3a (107153302): protein Wnt-3a [K00312]
  Wnt3 (107160515): proto-oncogene Wnt-3 [K00312]
  Wnt4 (107142152): protein Wnt-4 [K00408]
  Wnt5a (107149617): LOW QUALITY PROTEIN: protein Wnt-5a [K00444]
  Wnt5b (107155012): protein Wnt-5b isoform X3 [K00444]
  Wnt6 (107138480): protein Wnt-6 [K00445]
  107150185: wingless-type MMTV integration site family, member 7 [K00572]
  Wnt7b (107155744): protein Wnt-7b [K00572]
  Wnt8a (107141176): protein Wnt-8a [K00714]
  Wnt8b (107149946): protein Wnt-8b [K00714]
  Wnt9a (107153234): protein Wnt-9a isoform X1 [K01064]
  Wnt9b (107160533): protein Wnt-9b [K01064]
  Wnt10a (107138402): protein Wnt-10a [K01357]
  Wnt10b (107148595): protein Wnt-10b isoform X1 [K01357]
  Wnt11 (107135499): protein Wnt-11 isoform X1 [K01384]
  Mmp7 (107146003): matrilysin isoform X1 [K01397; EC 3.4.24.23]
  Wnt16 (107144604): protein Wnt-16 [K01558]
  Cer1 (107156476): cerberus 1 [K01645]
  Wif1 (107140086): WNT inhibitory factor 1 [K01691]
  Apc (107141069): adenomatous polyposis coli protein isoform X6 [K02085]
  Apc2 (107157407): LOW QUALITY PROTEIN: adenomatous polyposis coli protein 2 [K02085]
  Ctnnb1 (107145471): catenin beta-1 [K02105]
  Axin1 (107146791): axin-1 isoform X1 [K02157]
  Dkk2 (107141168): dickkopf-related protein 2 [K02165]
  Dkk1 (107153348): dickkopf-related protein 1 [K02165]
  Dkk4 (107159636): dickkopf-related protein 4 [K02165]
  Sfrp1 (107159639): secreted frizzled-related protein 1 [K02166]
  Sfrp2 (107141271): secreted frizzled-related protein 2 [K02176]
  Sfrp4 (107146179): secreted frizzled-related protein 4 [K02185]
  Fzd2 (107150685): frizzled-2 [K02235]
  Fzd3 (107153882): frizzled-3 [K02329]
  Dvl3 (107154316): segment polarity protein dishevelled homolog DVL-3 [K02353]
  Dvl1 (107155457): segment polarity protein dishevelled homolog DVL-1 [K02353]
  Dvl2 (107157968): segment polarity protein dishevelled homolog DVL-2 isoform X1 [K02353]
  Fzd4 (107156646): frizzled-4 [K02354]
  107140236: frizzled 5/8 [K02375]
  Fzd6 (107142849): frizzled-6 isoform X1 [K02376]
  Fzd7 (107138616): frizzled-7 [K02432]
  Fzd1 (107156284): frizzled-1 [K02432]
  Tcf7 (107148128): transcription factor 7 isoform X6 [K02620]
  Prkca (107158309): protein kinase C alpha type [K02677; EC 2.7.11.13]
  Fzd9 (107147043): frizzled-9 [K02842]
  Fzd10 (107159092): frizzled-10 [K02842]
  Lrp6 (107152668): low-density lipoprotein receptor-related protein 6 isoform X1 [K03068]
  Lrp5 (107157026): low-density lipoprotein receptor-related protein 5 isoform X2 [K03068]
  Frat1 (107149936): LOW QUALITY PROTEIN: proto-oncogene FRAT1 [K03069]
  Gsk3b (107136282): glycogen synthase kinase-3 beta isoform X1 [K03083; EC 2.7.11.26]
  107138192: S-phase kinase-associated protein 1-like isoform X2 [K03094]
  Skp1 (107148129): S-phase kinase-associated protein 1 isoform X2 [K03094]
  Frat2 (107149939): GSK-3-binding protein FRAT2 [K03096]
  Csnk2a1 (107139161): casein kinase II subunit alpha isoform X1 [K03097; EC 2.7.11.1]
  Csnk2a2 (107144817): casein kinase II subunit alpha' [K03097; EC 2.7.11.1]
  Csnk2b (107143723): casein kinase II subunit beta isoform X2 [K03115]
  Wnt1 (107148723): proto-oncogene Wnt-1 [K03209]
  Nkd1 (107144682): naked cuticle [K03213]
  Nkd2 (107146301): naked cuticle [K03213]
  Cxxc4 (107141361): Dvl-binding protein IDAX [K03344]
  Senp2 (107154268): sentrin-specific protease 2 [K03345; EC 3.4.22.68]
  Cul1 (107148972): cullin-1 [K03347]
  Fbxw11 (107148033): F-box and WD-40 domain protein 1/11 [K03362]
  Btrc (107149817): F-box and WD-40 domain protein 1/11 [K03362]
  Rbx1 (107155854): E3 ubiquitin-protein ligase RBX1 isoform X1 [K03868; EC 2.3.2.32]
  Lgr5 (107140059): leucine-rich repeat-containing G protein-coupled receptor 5 [K04308]
  Lgr4 (107135720): leucine-rich repeat-containing G protein-coupled receptor 4 [K04309]
  107135580: cAMP-dependent protein kinase catalytic subunit beta [K04345; EC 2.7.11.11]
  Prkaca (107144974): cAMP-dependent protein kinase catalytic subunit alpha [K04345; EC 2.7.11.11]
  Prkacb (107158295): cAMP-dependent protein kinase catalytic subunit beta isoform X1 [K04345; EC 2.7.11.11]
  Ppp3ca (107141348): protein phosphatase 3 catalytic subunit alpha isoform X1 [K04348; EC 3.1.3.16]
  Ppp3cc (107153931): serine/threonine-protein phosphatase 2B catalytic subunit gamma isoform isoform X1 [K04348; EC 3.1.3.16]
  Ppp3cb (107154781): serine/threonine-protein phosphatase 2B catalytic subunit beta isoform isoform X1 [K04348; EC 3.1.3.16]
  Myc (107142789): myc proto-oncogene protein [K04377]
  Axin2 (107158361): axin-2 isoform X1 [K04385]
  Rac1 (107155970): ras-related C3 botulinum toxin substrate 1 isoform X2 [K04392]
  Map3k7 (107153854): mitogen-activated protein kinase kinase kinase 7 isoform X1 [K04427; EC 2.7.11.25]
  107144171: LOW QUALITY PROTEIN: mitogen-activated protein kinase 8-like [K04440; EC 2.7.11.24]
  Mapk8 (107153372): mitogen-activated protein kinase 8 isoform X1 [K04440; EC 2.7.11.24]
  Mapk10 (107153644): mitogen-activated protein kinase 10 isoform X1 [K04440; EC 2.7.11.24]
  Mapk9 (107159793): mitogen-activated protein kinase 9 isoform X1 [K04440; EC 2.7.11.24]
  Nfatc1 (107153998): nuclear factor of activated T-cells, cytoplasmic 1 isoform X5 [K04446]
  Jun (107141712): transcription factor Jun [K04448]
  Tp53 (107158007): cellular tumor antigen p53 [K04451]
  Nlk (107155275): serine/threonine-protein kinase NLK isoform X1 [K04468; EC 2.7.11.24]
  Tcf7l1 (107159692): transcription factor 7-like 1 isoform X1 [K04490]
  Tcf7l2 (107149900): transcription factor 7-like 2 isoform X2 [K04491]
  Lef1 (107141378): lymphoid enhancer-binding factor 1 isoform X7 [K04492]
  Chd8 (107148442): chromodomain helicase DNA binding protein 8 [K04494; EC 5.6.2.-]
  Sox17 (107142393): transcription factor SOX17 (SOX group F) [K04495]
  Ctbp1 (107139072): C-terminal-binding protein 1 isoform X1 [K04496; EC 1.1.1.428]
  107147213: C-terminal-binding protein 2-like [K04496; EC 1.1.1.428]
  Ctbp2 (107152857): C-terminal-binding protein 2 isoform X1 [K04496; EC 1.1.1.428]
  Tle3 (107137975): groucho [K04497]
  Tle4 (107148299): groucho [K04497]
  107148300: groucho [K04497]
  Tle2 (107157429): groucho [K04497]
  Tle7 (125613124): groucho [K04497]
  Crebbp (107146666): CREB-binding protein isoform X1 [K04498; EC 2.3.1.48]
  Ep300 (107155853): histone acetyltransferase p300 isoform X1 [K04498; EC 2.3.1.48]
  Ruvbl1 (107160090): ruvB-like 1 [K04499; EC 5.6.2.4]
  Smad4 (107139501): mothers against decapentaplegic homolog 4 isoform X1 [K04501]
  Fosl1 (107156950): fos-like antigen 1 [K04502]
  Ccnd1 (107156886): G1/S-specific cyclin-D1 [K04503]
  Ppard (107143827): peroxisome proliferator-activated receptor delta isoform X1 [K04504]
  Psen1 (107148860): presenilin-1 isoform X1 [K04505; EC 3.4.23.-]
  Siah1 (107144888): E3 ubiquitin-protein ligase SIAH1 isoform X1 [K04506; EC 2.3.2.27]
  107142713: calcyclin-binding protein-like [K04507]
  Tbl1xr1 (107149470): transducin (beta)-like 1 [K04508]
  107154915: transducin (beta)-like 1 [K04508]
  Tbl1x (107158744): transducin (beta)-like 1 [K04508]
  Vangl2 (107147260): vang-like [K04510]
  Vangl1 (107156187): vang-like [K04510]
  Prickle4 (107143901): prickle [K04511]
  Prickle1 (107148555): prickle [K04511]
  Prickle2 (107149674): prickle [K04511]
  Prickle3 (107159812): prickle [K04511]
  Daam1 (107138322): dishevelled associated activator of morphogenesis [K04512]
  Daam2 (107143882): dishevelled associated activator of morphogenesis [K04512]
  107142324: transforming protein RhoA-like [K04513]
  Rhoa (107143485): transforming protein RhoA [K04513]
  107153326: transforming protein RhoA-like [K04513]
  Camk2d (107141405): calcium/calmodulin-dependent protein kinase type II subunit delta isoform X9 [K04515; EC 2.7.11.17]
  Camk2a (107142680): calcium/calmodulin-dependent protein kinase type II subunit alpha isoform X1 [K04515; EC 2.7.11.17]
  Camk2b (107146068): calcium/calmodulin-dependent protein kinase type II subunit beta isoform X1 [K04515; EC 2.7.11.17]
  Camk2g (107158156): calcium/calmodulin-dependent protein kinase type II subunit gamma isoform X1 [K04515; EC 2.7.11.17]
  Celsr1 (107155742): cadherin EGF LAG seven-pass G-type receptor 1 [K04600]
  Celsr2 (107158609): cadherin EGF LAG seven-pass G-type receptor 2 [K04601]
  Celsr3 (107143513): cadherin EGF LAG seven-pass G-type receptor 3 [K04602]
  Ror1 (107141429): inactive tyrosine-protein kinase transmembrane receptor ROR1 [K05122; EC 2.7.10.1]
  Ror2 (107157631): tyrosine-protein kinase transmembrane receptor ROR2 [K05123; EC 2.7.10.1]
  Ryk (107143380): tyrosine-protein kinase RYK isoform X1 [K05128; EC 2.7.10.1]
  Plcb3 (107135966): 1-phosphatidylinositol 4,5-bisphosphate phosphodiesterase beta-3 isoform X1 [K05858; EC 3.1.4.11]
  Plcb2 (107138232): 1-phosphatidylinositol 4,5-bisphosphate phosphodiesterase beta-2 isoform X1 [K05858; EC 3.1.4.11]
  Plcb1 (107145453): 1-phosphatidylinositol 4,5-bisphosphate phosphodiesterase beta-1 [K05858; EC 3.1.4.11]
  107145524: 1-phosphatidylinositol 4,5-bisphosphate phosphodiesterase beta-4 isoform X3 [K05858; EC 3.1.4.11]
  Ppp3r1 (107137223): calcineurin subunit B type 1 [K06268]
  Ppp3r2 (107147622): calcineurin subunit B type 2 [K06268]
  Rac3 (107157825): ras-related C3 botulinum toxin substrate 3 [K07861]
  Gpc4 (107159580): glypican 4 [K08110]
  Lgr6 (107140336): leucine-rich repeat-containing G protein-coupled receptor 6 [K08399]
  Csnk1a1 (107142599): casein kinase I isoform X4 [K08957; EC 2.7.11.1]
  107142608: casein kinase I-like [K08957; EC 2.7.11.1]
  Csnk1e (107139865): casein kinase I isoform X1 [K08960; EC 2.7.11.1]
  Ccnd2 (107154990): G1/S-specific cyclin-D2 [K10151]
  Ccnd3 (107143908): G1/S-specific cyclin-D3 isoform X2 [K10152]
  Bambi (107140425): BMP and activin membrane-bound inhibitor [K10162]
  Sirt1 (107154762): NAD-dependent protein deacetylase sirtuin-1 [K11411; EC 2.3.1.286]
  Rnf43 (107150403): E3 ubiquitin-protein ligase RNF43 [K15694; EC 2.3.2.27]
  Znrf3 (107154589): E3 ubiquitin-protein ligase ZNRF3 [K16273; EC 2.3.2.27]
  Sost (107150757): sclerostin [K16834]
  Nfatc2 (107137245): nuclear factor of activated T-cells, cytoplasmic 2 isoform X2 [K17332]
  Nfatc3 (107151069): nuclear factor of activated T-cells, cytoplasmic 3 [K17333]
  Nfatc4 (107147440): nuclear factor of activated T-cells, cytoplasmic 4 [K17334]
  Rock2 (107137496): rho-associated protein kinase 2 isoform X6 [K17388; EC 2.7.11.39]
  Rspo1 (107141939): R-spondin 1 [K19471]
  Invs (107147745): inversin isoform X1 [K19626]
  Prkcb (107146552): protein kinase C beta type isoform X1 [K19662; EC 2.7.11.13]
  Prkcg (107158898): protein kinase C gamma type [K19663; EC 2.7.11.13]
  Notum (107157683): palmitoleoyl-protein carboxylesterase NOTUM isoform X2 [K19882; EC 3.1.1.98]
  Ankrd6 (107153795): ankyrin repeat domain-containing protein 6 [K21435]
  Ccn4 (107142796): CCN family member 4 [K22471]
  Rspo2 (107142860): R-spondin 2 [K23097]
  Rspo3 (107155194): R-spondin 3 [K23098]
  Rspo4 (107142745): R-spondin 4 [K23099]
  Cby1 (107139859): protein chibby homolog 1 [K23402]
  Ctnnd2 (107146380): catenin delta-2 [K23491]
  Smad3 (107137992): mothers against decapentaplegic homolog 3 isoform X2 [K23605]
  Frzb (107138524): secreted frizzled-related protein 3 [K25481]
  Ccdc88c (107149892): protein Daple [K25811]
  Apcdd1l (107137902): protein APCDD1 [K25812]
  Apcdd1 (107159466): protein APCDD1 [K25812]
  Ccar2 (107153925): cell cycle and apoptosis regulator protein 2 [K25816]
  Lzts2 (107149813): leucine zipper putative tumor suppressor 2 [K26471]
  Mcc (107144639): colorectal mutant cancer protein [K26734]
